# Cell wall organisation > hemicellulose > arabinogalactan > biosynthesis > beta-1,6-glucuronosyltransferase

Organism: Gossypium hirsutum
Source: MapMan bin assignment (PLAZA 5.0)

Genes assigned to this bin (8):
- Gohir.A11G326400
- Gohir.D09G022000
- Gohir.D11G345300
- Gohir.A11G069000
- Gohir.D11G073000
- Gohir.A10G101100
- Gohir.A09G022801
- Gohir.D10G087901

Identifier: 21.2.5.1.3
Parent bin: Cell wall organisation > hemicellulose > arabinogalactan > biosynthesis
